Folate metabolism in Actinomyces polynesiensis DSM 27066
Subsystem of AGORA2 Actinomyces polynesiensis DSM 27066, a genome-scale metabolic model of Actinomyces polynesiensis DSM 27066, version 2.01. It holds 20 reactions and 15 genes.

- chorismate + L-glutamine => 4-amino-4-deoxychorismate + L-glutamate in the cytosol. 4-amino-4-deoxychorismate synthase (EC 2.6.1.85), encoded by TA90_RS03290. MetaNetX MNXR30623.
- 4-amino-4-deoxychorismate => 4-Aminobenzoate + H+ + Pyruvate in the cytosol. 4-aminobenzoate synthase (EC 4.1.3.38), encoded by TA90_RS03860. MetaNetX MNXR467.
- 2-Amino-4-hydroxy-6-hydroxymethyl-7,8-dihydropteridine + 4-Aminobenzoate => Dihydropteroate + H2O in the cytosol. dihydropteroate synthase (EC 2.5.1.15), encoded by TA90_RS02160 or TA90_RS02155. MetaNetX MNXR1587.
- ATP + Dihydropteroate + L-glutamate => ADP + 7,8-Dihydrofolate + H+ + phosphate in the cytosol. dihydrofolate synthase (EC 6.3.2.12), encoded by TA90_RS10860 and TA90_RS10860. MetaNetX MNXR32670.
- 7,8-Dihydrofolate + NADP+ <=> Folate + NADPH in the cytosol. dihydrofolate reductase (EC 1.5.1.3), encoded by TA90_RS11520 or TA90_RS12190 or TA90_RS12395 or TA90_RS05550 or TA90_RS12445. MetaNetX MNXR2269.
- 7,8-Dihydrofolate + H+ + NADPH <=> NADP+ + 5,6,7,8-Tetrahydrofolate in the cytosol. Dihydrofolate Reductase (EC 1.5.1.3), encoded by TA90_RS11520 or TA90_RS12445 or TA90_RS05550 or TA90_RS12395 or TA90_RS12190. Rhea 15012; KEGG R00939; MetaNetX MNXR97401.
- ATP + L-glutamate + 5,6,7,8-Tetrahydrofolate => ADP + H+ + phosphate + Tetrahydrofolyl-[Glu](2) in the cytosol. TetrahydrofolateL-glutamate gamma-ligase (ADP-forming) (EC 6.3.2.17), encoded by TA90_RS10860. MetaNetX MNXR82872.
- 2-Amino-4-hydroxy-6-hydroxymethyl-7,8-dihydropteridine diphosphate + 4-Aminobenzoate => Dihydropteroate + Diphosphate in the cytosol. dihydropteroate synthase (EC 2.5.1.15), encoded by TA90_RS02160 or TA90_RS02155. MetaNetX MNXR69004.
- 10-Formyltetrahydrofolate + ATP + 4 L-glutamate => 10-formyltetrahydrofolate-[Glu](5) + ADP + 3 H2O + H+ + phosphate in the cytosol. Folylpolyglutamate Synthetase (10Fthf) (EC 6.3.2.17), encoded by TA90_RS10860 and TA90_RS10860. MetaNetX MNXR81305.
- 5-formyltetrahydrofolate(2-) + H+ <=> H2O + 5,10-Methenyltetrahydrofolate in the cytosol. aminomethyltransferase, encoded by TA90_RS09425. MetaNetX MNXR2272.
- H2O + 5,10-Methenyltetrahydrofolate <=> 10-Formyltetrahydrofolate + H+ in the cytosol. Methenyltetrahydrofolate Cyclohydrolase (EC 3.5.4.9), encoded by TA90_RS09430. Rhea 23703; KEGG R01655; MetaNetX MNXR101748.
- 10-Formyltetrahydrofolate + H2O => Formate + H+ + 5,6,7,8-Tetrahydrofolate in the cytosol. formyltetrahydrofolate deformylase (EC 3.5.1.10), encoded by TA90_RS09410. MetaNetX MNXR2317.
- 5,10-Methylenetetrahydrofolate + NADP+ <=> 5,10-Methenyltetrahydrofolate + NADPH in the cytosol. Methylenetetrahydrofolate Dehydrogenase (NADP) (EC 1.5.1.5), encoded by TA90_RS09430. Rhea 22815; KEGG R01220; MetaNetX MNXR101749.
- 5-formyltetrahydrofolate(2-) + ATP => ADP + 5,10-Methenyltetrahydrofolate + phosphate in the cytosol. 5-Formethyltetrahydrofolate Cyclo-Ligase (EC 6.3.3.2), encoded by TA90_RS09080. Rhea 10491; KEGG R02301; MetaNetX MNXR99668.
- 2-Amino-4-hydroxy-6-hydroxymethyl-7,8-dihydropteridine + ATP => 2-Amino-4-hydroxy-6-hydroxymethyl-7,8-dihydropteridine diphosphate + AMP + H+ in the cytosol. 2-amino-4-hydroxy-6-hydroxymethyldihydropteridine diphosphokinase (EC 2.7.6.3), encoded by TA90_RS02155. MetaNetX MNXR55638.
- 5-Methyltetrahydrofolate + NADP+ <=> 2 H+ + 5,10-Methylenetetrahydrofolate + NADPH in the cytosol. methylenetetrahydrofolate reductase NADPH2 (EC 1.5.1.20), no gene assigned. MetaNetX MNXR3645.
- GTP + H2O => Formamidopyrimidine nucleoside triphosphate in the cytosol. GTP 7, 8-8, 9-Dihydrolase (EC 3.5.4.16), encoded by TA90_RS02165. MetaNetX MNXR2834.
- Formamidopyrimidine nucleoside triphosphate + H2O => 2,5-Diaminopyrimidine nucleoside triphosphate + Formate + H+ in the cytosol. Formamidopyrimidine Nucleoside Triphosphate 7, 8-8, 9-Dihydrolase (EC 3.5.4.16), encoded by TA90_RS02165. MetaNetX MNXR85297.
- 2,5-Diaminopyrimidine nucleoside triphosphate => 2,5-Diamino-6-(5-triphosphoryl-3,4-trihydroxy-2-oxopentyl)- amino-4-oxopyrimidine in the cytosol. GTP 7, 8-8, 9-Dihydrolase (EC 3.5.4.16), encoded by TA90_RS02165. MetaNetX MNXR74388.
- 7,8-dihydroneopterin 3-triphosphate(4-) + H2O => 2,5-Diamino-6-(5-triphosphoryl-3,4-trihydroxy-2-oxopentyl)- amino-4-oxopyrimidine in the cytosol. 2-Amino-4-Hydroxy-6- (Erythro-1, 2, 3-Trihydroxypropyl) Dihydropteridine Triphosphate 7, 8-8, 9-Dihydrolase (EC 3.5.4.16), encoded by TA90_RS02165. MetaNetX MNXR74304.